Organism: Physcomitrium patens
Source: MapMan bin assignment (MapMan store resource 542)

Subunit NRPE1 (2):
pp3c15_4150v3.1, pp3c15_5270v3.1

Subunit NRPE2 (2):
pp3c4_16140v3.1, pp3c15_16480v3.1

Subunit NRPE3 (2):
pp3c14_9440v3.1, pp3c5_19460v3.1

Subunit NRPE5 (2):
pp3c6_19940v3.1, pp3c10_21990v3.1

Subunit NRPE7 (2):
pp3c19_12780v3.1 pp3c19_12781v3.1

Subunit NRPE9 (2):
pp3c15_5550v3.1 pp3c18_17910v3.1

Subunit NRPE11 (3):
pp3c2_2740v3.1 pp3c3_11180v3.1 pp3c14_14340v3.1

MapMan bin: RNA biosynthesis > DNA-dependent RNA polymerase complexes > RNA polymerase V complex
Identifier: 15.1.5
Parent bin: RNA biosynthesis > DNA-dependent RNA polymerase complexes
Child terms with annotated genes: RNA biosynthesis > DNA-dependent RNA polymerase complexes > RNA polymerase V complex > subunit NRPE1 (2); RNA biosynthesis > DNA-dependent RNA polymerase complexes > RNA polymerase V complex > subunit NRPE2 (2); RNA biosynthesis > DNA-dependent RNA polymerase complexes > RNA polymerase V complex > subunit NRPE3 (2); RNA biosynthesis > DNA-dependent RNA polymerase complexes > RNA polymerase V complex > subunit NRPE5 (2); RNA biosynthesis > DNA-dependent RNA polymerase complexes > RNA polymerase V complex > subunit NRPE7 (2); RNA biosynthesis > DNA-dependent RNA polymerase complexes > RNA polymerase V complex > subunit NRPE9 (2); RNA biosynthesis > DNA-dependent RNA polymerase complexes > RNA polymerase V complex > subunit NRPE11 (3)
